Cysteine and methionine metabolism in Companilactobacillus futsaii
Subsystem of Lactobacillus futsaii JCM 17355 (Tjmoutinho/Lactobacillus), a genome-scale metabolic model of Companilactobacillus futsaii. It holds 12 reactions and 12 genes.
The model file names no subsystems; reactions are grouped by the subsystem or pathway that their identifiers have in BiGG, VMH, KEGG or MetaCyc, so a group may be only a fragment of its pathway.

- H2O + 5-Methylthioadenosine <-> Adenine + 5-Methylthio-D-ribose in the cytosol. Methylthioadenosine methylthioribohydrolase (EC 3.2.2.16, 3.2.2.9), encoded by 1423818_._3_._peg_._389 and 1423818_._3_._peg_._389.
- H2O + S-Adenosyl-homocysteine <-> Adenine + S-Ribosylhomocysteine in the cytosol. S-Adenosyl-L-homocysteine homocysteinylribohydrolase (EC 3.2.2.9), encoded by 1423818_._3_._peg_._389 and 1423818_._3_._peg_._389.
- Acetyl-CoA + L-Homoserine -> CoA + O-Acetyl-L-homoserine in the cytosol. Acetyl-CoA:L-homoserine O-acetyltransferase (EC 2.3.1.31), encoded by 1423818_._3_._peg_._612.
- NAD + 3-Mercaptolactate <-> NADH + H+ + Mercaptopyruvate in the cytosol. 3-Mercaptolactate:NAD+ oxidoreductase (EC 1.1.1.27), encoded by 1423818_._3_._peg_._2432 or 1423818_._3_._peg_._2433 or 1423818_._3_._peg_._830.
- Succinyl-CoA + L-Homoserine -> CoA + O-Succinyl-L-homoserine in the cytosol. Succinyl-CoA:L-homoserine O-succinyltransferase (EC 2.3.1.46), encoded by 1423818_._3_._peg_._110.
- S-Adenosyl-L-methionine + Homocysteine -> S-Adenosyl-homocysteine + L-Methionine + H+ in the cytosol. S-Adenosyl-L-methionine:L-homocysteine S-methyltransferase (EC 2.1.1.10), encoded by 1423818_._3_._peg_._2570.
- H2O + S-Adenosyl-homocysteine <-> Homocysteine + Adenosine in the cytosol. S-Adenosyl-L-homocysteine hydrolase (EC 3.3.1.1), encoded by 1423818_._3_._peg_._1517.
- Homocysteine + 5-Methyltetrahydropteroyltri-L-glutamate <-> L-Methionine + Tetrahydropteroyltri-L-glutamate in the cytosol. 5-Methyltetrahydropteroyltri-L-glutamate:L-homocysteine S-methyltransferase (EC 2.1.1.14), encoded by 1423818_._3_._peg_._1016.
- H2O + ATP + L-Methionine -> Phosphate + PPi + S-Adenosyl-L-methionine + H+ in the cytosol. ATP:L-methionine S-adenosyltransferase (EC 2.5.1.6), encoded by 1423818_._3_._peg_._1712.
- Homocysteine + 5-Methyltetrahydrofolate -> L-Methionine + Tetrahydrofolate in the cytosol. 5-Methyltetrahydrofolate:L-homocysteine S-methyltransferase (EC 2.1.1.13), no gene assigned.
- H2S + O-Acetyl-L-serine -> Acetate + L-Cysteine in the cytosol. O3-acetyl-L-serine:hydrogen-sulfide 2-amino-2-carboxyethyltransferase (EC 2.5.1.47, 2.5.1.65), encoded by 1423818_._3_._peg_._109.
- H2O + L-Cysteine -> NH3 + Pyruvate + H+ + H2S in the cytosol. L-Cysteine hydrogen-sulfide-lyase (deaminating; pyruvate-forming) (EC 4.1.99.1, 4.4.1.1, 4.4.1.28), encoded by 1423818_._3_._peg_._683.